Generation of precursor metabolites and energy

Organism: Cynara cardunculus var. scolymus
Source: Plant Reactome R-CCD-2961031; GO: generation of precursor metabolites and energy (GO:0006091)

Inferred computationally, by protein orthology, from the curated rice pathway; names of forms and residue numbers follow that pathway's proteins.

Part of: Metabolism and regulation
Sub-pathways:
- Mitochondrial pyruvate metabolism
- TCA cycle (plant)

Genes (sub-pathways included) (26): Ccrd_000411, Ccrd_002088, Ccrd_003651, Ccrd_004169, Ccrd_004847, Ccrd_005119, Ccrd_005628, Ccrd_006845, Ccrd_007513, Ccrd_008356, Ccrd_008751, Ccrd_008892, Ccrd_009070, Ccrd_009227, Ccrd_009923, Ccrd_012244, Ccrd_012868, Ccrd_017655, Ccrd_018871, Ccrd_019266, Ccrd_019427, Ccrd_019537, Ccrd_020418, Ccrd_021126, Ccrd_021190, Ccrd_021789